Organism: Glycine max
Source: MapMan bin assignment (PLAZA 5.0)

Genes assigned to this bin (14):
Glyma.05G110500, LOC100776994, LOC100782127, LOC100783175, LOC100783774, LOC100783775, LOC100786100, LOC100786385, LOC100790064, LOC100796995, LOC100808324, LOC100813589, LOC100817266, LOC100819464

MapMan bin: Carbohydrate metabolism > sucrose metabolism > degradation > hexokinase
Identifier: 3.1.4.3
Parent bin: Carbohydrate metabolism > sucrose metabolism > degradation
